A KEGG organism pathway
Organism: Lactobacillus taiwanensis (Prokaryotes > Bacteria > Bacilli > Lactobacillus)
Derived from the reference map by orthology, which does not show that the pathway is active here.

Reaction sequence 1
1. D-Glucose 1-phosphate => dTDP-glucose. dTTP + D-Glucose 1-phosphate <=> Diphosphate + dTDP-glucose (R02328, EC 2.7.7.24). Catalysed by glucose-1-phosphate thymidylyltransferase: rfbA (H1A07_05390).
2. dTDP-glucose => dTDP-4-oxo-6-deoxy-D-glucose. dTDP-glucose <=> dTDP-4-oxo-6-deoxy-D-glucose + H2O (R06513, EC 4.2.1.46). Catalysed by dTDP-glucose 4,6-dehydratase: rfbB (H1A07_05395).
3. dTDP-4-oxo-6-deoxy-D-glucose <=> dTDP-4-dehydro-beta-L-rhamnose (R06514, EC 5.1.3.13). Catalysed by dTDP-4-dehydrorhamnose 3,5-epimerase: rfbC (H1A07_05385).
4. dTDP-4-dehydro-beta-L-rhamnose => dTDP-L-rhamnose. dTDP-L-rhamnose + NADP+ <=> dTDP-4-dehydro-beta-L-rhamnose + NADPH + H+ (R02777, EC 1.1.1.133). Catalysed by dTDP-4-dehydrorhamnose reductase: rfbD (H1A07_05380).

Further reactions
- D-Glucose 1-phosphate <=> D-Glucose 6-phosphate (R08639, EC 5.4.2.2). Catalysed by phosphoglucomutase: H1A07_06605.

Compounds on the reference map, across all species
D-Glucose; D-Glucose 6-phosphate; D-Glucose 1-phosphate; myo-Inositol; Streptomycin; dTDP-4-dehydro-beta-L-rhamnose; 2,4,6/3,5-Pentahydroxycyclohexanone; dTDP-glucose; Streptidine 6-phosphate; Streptomycin 6-phosphate; 1-Amino-1-deoxy-scyllo-inositol; Dihydrostreptomycin 6-phosphate; 1-Amino-1-deoxy-scyllo-inositol 4-phosphate; 1-Guanidino-1-deoxy-scyllo-inositol 4-phosphate; 1D-1-Guanidino-3-amino-1,3-dideoxy-scyllo-inositol; dTDP-L-rhamnose; dTDP-L-dihydrostreptose; 1D-myo-Inositol 3-phosphate; 1-Guanidino-1-deoxy-scyllo-inositol; 1D-1-Guanidino-1-deoxy-3-dehydro-scyllo-inositol; O-(1->4)-alpha-L-Dihydrostreptosyl-streptidine 6-phosphate; NDP-N-methyl-L-glucosamine; N1-Amidinostreptamine 6-phosphate; dTDP-4-oxo-6-deoxy-D-glucose

This pathway is Streptomycin biosynthesis - Lactobacillus taiwanensis.
KEGG pathway lta00521
Class: Metabolism > Biosynthesis of other secondary metabolites

Streptomycin is an aminocyclitol-aminoglycoside antibiotic produced by Streptomyces griseus. Streptomycin consists of aminocyclitol (streptidine), 6-deoxyhexose (streptose), and N-methyl-L-glucosamine moieties, which are formed by independent biosynthetic pathways. All of the moieties are derived from D-glucose. The streptidine moiety is synthesized via myo-inositol, which is then oxidized at C-1 and transaminated to give scyllo-inosamine. After phosphorylation, the compound is transamidinated by arginine. The same procedure is repeated at the C-3 position. The streptose moiety is made from D-glucose via a dTDP-glucose pathway. The exact biosynthetic route for the N-methyl-L-glucosamine moiety is unknown, though the biosynthetic gene cluster have been proposed.

Modules complete in this genome
- dTDP-L-Rha biosynthesis, Glc-1P => dTDP-L-Rha (M00793)

Related pathways
- Polyketide sugar unit biosynthesis
